Organism: Dryobates pubescens. Proteins placed by automatic annotation (unreviewed entries).

Member: molybdopterin molybdotransferase (EC 2.10.1.1); molybdopterin adenylyltransferase (EC 2.7.7.75). Genes: N307_10063 (A0A093GV95)
  adenylyl-molybdopterin + molybdate = Mo-molybdopterin + AMP + H(+) [RHEA:35047]
  molybdopterin + ATP + H(+) = adenylyl-molybdopterin + diphosphate [RHEA:31331]
Member: cyclic pyranopterin monophosphate synthase (EC 4.6.1.17); GTP 3',8-cyclase (EC 4.1.99.22). Genes: N307_10285 (A0A093GAY4)
  (8S)-3',8-cyclo-7,8-dihydroguanosine 5'-triphosphate = cyclic pyranopterin phosphate + diphosphate [RHEA:49580]
  GTP + AH2 + S-adenosyl-L-methionine = (8S)-3',8-cyclo-7,8-dihydroguanosine 5'-triphosphate + 5'-deoxyadenosine + L-methionine + A + H(+) [RHEA:49576]
Other members. Genes: N307_10286 (A0A093G1A7)

Pathway: molybdopterin biosynthesis (cofactor biosynthesis) in Dryobates pubescens.
